L-histidine biosynthesis in Gymnopilus dilepis

Class: Amino-acid biosynthesis. Proteins placed by automatic annotation (unreviewed entries).

Sub-pathway: L-histidine from 5-phospho-alpha-D-ribose 1-diphosphate
Step 1 of 9: ATP phosphoribosyltransferase (EC 2.4.2.17). Genes: CVT26_004029 (A0A409W1V6)
  1-(5-phospho-beta-D-ribosyl)-ATP + diphosphate = 5-phospho-alpha-D-ribose 1-diphosphate + ATP [RHEA:18473]
Step 3 of 9: phosphoribosyl-AMP cyclohydrolase (EC 3.5.4.19); phosphoribosyl-ATP diphosphatase (EC 3.6.1.31); histidinol dehydrogenase (EC 1.1.1.23). Genes: CVT26_005227 (A0A409YVH8)
  1-(5-phospho-beta-D-ribosyl)-5'-AMP + H2O = 1-(5-phospho-beta-D-ribosyl)-5-[(5-phospho-beta-D-ribosylamino)methylideneamino]imidazole-4-carboxamide [RHEA:20049]
  1-(5-phospho-beta-D-ribosyl)-ATP + H2O = 1-(5-phospho-beta-D-ribosyl)-5'-AMP + diphosphate + H(+) [RHEA:22828]
  L-histidinol + 2 NAD(+) + H2O = L-histidine + 2 NADH + 3 H(+) [RHEA:20641]
Step 4 of 9: 1-(5-phosphoribosyl)-5-[(5-phosphoribosylamino)methylideneamino]imidazole-4-carboxamide isomerase (EC 5.3.1.16). Genes: CVT26_004284 (A0A409YVB4)
  1-(5-phospho-beta-D-ribosyl)-5-[(5-phospho-beta-D-ribosylamino)methylideneamino]imidazole-4-carboxamide = 5-[(5-phospho-1-deoxy-D-ribulos-1-ylimino)methylamino]-1-(5-phospho-beta-D-ribosyl)imidazole-4-carboxamide [RHEA:15469]
Step 5 of 9: imidazole glycerol-phosphate synthase (EC 4.3.2.10); glutaminase (EC 3.5.1.2). Genes: CVT26_001241 (A0A409Y231)
  5-[(5-phospho-1-deoxy-D-ribulos-1-ylimino)methylamino]-1-(5-phospho-beta-D-ribosyl)imidazole-4-carboxamide + L-glutamine = D-erythro-1-(imidazol-4-yl)glycerol 3-phosphate + 5-amino-1-(5-phospho-beta-D-ribosyl)imidazole-4-carboxamide + L-glutamate + H(+) [RHEA:24793]
  L-glutamine + H2O = L-glutamate + NH4(+) [RHEA:15889]
Step 6 of 9: imidazoleglycerol-phosphate dehydratase (EC 4.2.1.19). Genes: CVT26_014374 (A0A409Y847)
  D-erythro-1-(imidazol-4-yl)glycerol 3-phosphate = 3-(imidazol-4-yl)-2-oxopropyl phosphate + H2O [RHEA:11040]
Step 8 of 9: histidinol-phosphatase (EC 3.1.3.15). Genes: CVT26_001330 (A0A409YUM4)
  L-histidinol phosphate + H2O = L-histidinol + phosphate [RHEA:14465]
